Organism: Eragrostis tef
Source: PlantRegMap
Method: promoter scan with the factor's binding motif, no further support

Genes with the motif in their promoter (500):
maker-scaffold1375-snap-gene-0.18, maker-scaffold5272-snap-gene-0.29, maker-scaffold3230-snap-gene-1.13, maker-scaffold7192-augustus-gene-0.36, maker-scaffold5866-augustus-gene-0.32, maker-scaffold3672-snap-gene-0.35, maker-scaffold6969-snap-gene-0.39, maker-scaffold9972-augustus-gene-0.48, maker-scaffold8859-augustus-gene-0.24, augustus_masked-scaffold4766-abinit-gene-0.7, augustus_masked-scaffold149-abinit-gene-0.0, maker-scaffold7148-snap-gene-0.31, maker-scaffold1668-snap-gene-0.44, snap_masked-scaffold15732-abinit-gene-0.12, maker-scaffold6736-snap-gene-0.23, maker-scaffold5681-snap-gene-0.36, maker-scaffold1976-augustus-gene-3.24, maker-scaffold6852-snap-gene-0.32, maker-scaffold711-augustus-gene-0.31, maker-scaffold5700-augustus-gene-0.18, maker-scaffold1618-snap-gene-0.25, maker-scaffold5342-snap-gene-1.37, maker-scaffold19081-snap-gene-0.22, maker-scaffold7700-snap-gene-0.37, maker-scaffold438-augustus-gene-1.17,
maker-scaffold1068-snap-gene-1.37, maker-scaffold629-snap-gene-4.19, maker-scaffold7338-snap-gene-0.39, maker-scaffold2602-snap-gene-0.42, maker-scaffold1630-snap-gene-1.27, maker-scaffold1758-augustus-gene-4.19, snap_masked-scaffold21087-abinit-gene-0.2, maker-scaffold5455-snap-gene-0.27, maker-scaffold2697-snap-gene-1.44, maker-scaffold2296-snap-gene-0.52, maker-scaffold698-augustus-gene-1.12, maker-scaffold1749-snap-gene-0.28, maker-scaffold100-snap-gene-1.57, maker-scaffold190-augustus-gene-2.32, augustus_masked-scaffold3858-abinit-gene-0.6, maker-scaffold4911-snap-gene-0.32, maker-scaffold2706-augustus-gene-0.32, maker-scaffold5913-augustus-gene-0.33, maker-scaffold3738-snap-gene-1.9, maker-scaffold1899-snap-gene-1.32, augustus_masked-scaffold19744-abinit-gene-0.0, maker-scaffold346-augustus-gene-4.13, maker-scaffold6201-augustus-gene-1.15, snap_masked-scaffold2558-abinit-gene-0.9, maker-scaffold16012-augustus-gene-0.45,
maker-scaffold937-snap-gene-0.51, maker-scaffold1083-snap-gene-1.51, maker-scaffold1795-augustus-gene-1.36, snap_masked-scaffold2876-abinit-gene-0.9, snap_masked-scaffold1438-abinit-gene-0.17, maker-scaffold827-augustus-gene-0.32, augustus_masked-scaffold3958-abinit-gene-4.5, augustus_masked-scaffold3058-abinit-gene-0.5, maker-scaffold2525-snap-gene-0.41, augustus_masked-scaffold462-abinit-gene-3.12, maker-scaffold1292-snap-gene-1.50, maker-scaffold12706-snap-gene-0.54, maker-scaffold3337-snap-gene-0.46, maker-scaffold5348-augustus-gene-0.26, snap_masked-scaffold5145-abinit-gene-0.1, maker-scaffold1356-augustus-gene-0.26, maker-scaffold4573-snap-gene-0.29, maker-scaffold2345-augustus-gene-2.39, maker-scaffold2755-augustus-gene-0.18, maker-scaffold3306-snap-gene-0.42, maker-scaffold13262-augustus-gene-0.10, augustus_masked-scaffold5283-abinit-gene-0.11, maker-scaffold7347-snap-gene-0.54, maker-scaffold2443-snap-gene-3.61, augustus_masked-C8544553-abinit-gene-0.0,
maker-scaffold1800-augustus-gene-0.23, augustus_masked-scaffold7347-abinit-gene-0.4, maker-scaffold11836-snap-gene-0.53, maker-scaffold2278-snap-gene-0.30, augustus_masked-scaffold20130-abinit-gene-0.0, maker-scaffold5445-augustus-gene-1.31, maker-scaffold362-augustus-gene-0.28, maker-scaffold561-snap-gene-1.58, maker-scaffold3123-augustus-gene-1.31, maker-scaffold13769-augustus-gene-0.6, maker-scaffold1949-augustus-gene-1.17, augustus_masked-scaffold2715-abinit-gene-0.3, maker-scaffold4431-snap-gene-2.31, maker-scaffold2094-augustus-gene-0.11, maker-scaffold16117-snap-gene-0.2, maker-scaffold21-augustus-gene-4.45, maker-scaffold1433-snap-gene-2.43, maker-scaffold1293-snap-gene-0.52, snap_masked-scaffold502-abinit-gene-0.17, snap_masked-scaffold1782-abinit-gene-0.19, maker-scaffold5062-snap-gene-1.26, maker-scaffold14912-augustus-gene-0.7, maker-scaffold324-snap-gene-2.32, augustus_masked-scaffold7145-abinit-gene-0.4, maker-scaffold11438-augustus-gene-0.25,
maker-scaffold7705-snap-gene-1.47, maker-scaffold3625-snap-gene-0.18, maker-scaffold3682-augustus-gene-1.31, maker-scaffold750-augustus-gene-1.38, maker-scaffold3662-snap-gene-0.14, maker-scaffold105-snap-gene-3.52, snap_masked-scaffold2154-abinit-gene-1.13, maker-scaffold127-augustus-gene-0.18, maker-scaffold2660-snap-gene-2.19, maker-scaffold630-snap-gene-2.47, maker-scaffold7400-augustus-gene-0.13, maker-scaffold15154-snap-gene-0.13, maker-scaffold2999-snap-gene-0.16, maker-scaffold3105-augustus-gene-0.10, maker-scaffold5159-augustus-gene-0.29, maker-scaffold1523-snap-gene-0.33, augustus_masked-scaffold711-abinit-gene-0.9, maker-scaffold10471-snap-gene-0.27, maker-scaffold2585-snap-gene-1.39, maker-scaffold7145-snap-gene-0.52, maker-scaffold3981-augustus-gene-0.2, maker-scaffold1490-augustus-gene-2.38, maker-scaffold1092-snap-gene-1.41, maker-scaffold4555-augustus-gene-0.30, maker-scaffold7129-snap-gene-0.10,
maker-scaffold7977-snap-gene-0.11, maker-scaffold4992-augustus-gene-0.31, maker-scaffold1795-augustus-gene-1.41, maker-scaffold3662-augustus-gene-0.12, maker-scaffold12892-snap-gene-0.44, maker-scaffold6775-augustus-gene-0.38, maker-scaffold1678-augustus-gene-0.20, augustus_masked-scaffold3586-abinit-gene-0.5, maker-scaffold4832-snap-gene-0.23, maker-scaffold5667-snap-gene-0.37, maker-scaffold2168-augustus-gene-1.10, maker-scaffold4367-augustus-gene-0.16, maker-scaffold3250-augustus-gene-1.24, maker-scaffold1757-augustus-gene-2.55, maker-scaffold3057-augustus-gene-1.20, maker-scaffold1013-snap-gene-0.30, maker-scaffold9437-augustus-gene-0.19, maker-scaffold2426-snap-gene-1.45, snap_masked-scaffold2627-abinit-gene-0.15, maker-scaffold1305-augustus-gene-0.33, maker-scaffold7700-snap-gene-0.36, maker-scaffold4755-augustus-gene-0.30, maker-scaffold409-augustus-gene-0.37, snap_masked-scaffold3420-abinit-gene-0.14, maker-scaffold3230-snap-gene-0.43,
maker-scaffold4924-augustus-gene-0.32, maker-scaffold1418-snap-gene-1.42, maker-scaffold1753-snap-gene-0.37, maker-scaffold127-augustus-gene-0.19, maker-scaffold3838-snap-gene-1.40, maker-scaffold2533-augustus-gene-1.31, augustus_masked-scaffold5369-abinit-gene-0.0, maker-scaffold3512-augustus-gene-0.27, augustus_masked-scaffold1724-abinit-gene-0.0, maker-scaffold3625-snap-gene-0.19, maker-scaffold5081-augustus-gene-0.33, maker-scaffold10341-snap-gene-0.13, maker-scaffold19448-snap-gene-0.3, augustus_masked-scaffold1064-abinit-gene-1.8, maker-scaffold1315-augustus-gene-1.6, augustus_masked-scaffold214-abinit-gene-2.9, augustus_masked-scaffold816-abinit-gene-1.14, maker-scaffold4609-augustus-gene-0.41, maker-scaffold2400-augustus-gene-2.39, maker-scaffold422-augustus-gene-0.9, maker-scaffold7112-snap-gene-0.34, augustus_masked-scaffold11427-abinit-gene-0.13, maker-scaffold226-snap-gene-2.19, maker-scaffold4887-augustus-gene-0.24, maker-scaffold109-snap-gene-0.38,
augustus_masked-scaffold2290-abinit-gene-1.3, maker-scaffold2662-augustus-gene-0.32, augustus_masked-scaffold7686-abinit-gene-1.1, maker-scaffold473-snap-gene-1.31, maker-scaffold830-augustus-gene-0.27, maker-scaffold7667-snap-gene-0.14, maker-scaffold4093-snap-gene-0.19, augustus_masked-scaffold5159-abinit-gene-0.3, maker-scaffold4945-snap-gene-0.57, maker-scaffold467-augustus-gene-0.36, augustus_masked-scaffold1347-abinit-gene-0.6, maker-scaffold2108-snap-gene-0.10, maker-scaffold7401-snap-gene-0.38, maker-scaffold1743-augustus-gene-1.26, maker-scaffold4423-augustus-gene-0.24, maker-scaffold468-snap-gene-0.35, maker-scaffold3579-augustus-gene-1.28, snap_masked-scaffold770-abinit-gene-0.20, maker-scaffold2662-augustus-gene-1.34, maker-scaffold202-augustus-gene-3.35, maker-scaffold3392-augustus-gene-0.54, maker-scaffold3312-snap-gene-1.34, maker-scaffold1057-snap-gene-3.16, augustus_masked-scaffold5619-abinit-gene-0.9, maker-scaffold776-augustus-gene-0.30,
maker-scaffold1028-augustus-gene-2.36, maker-scaffold1751-snap-gene-0.31, snap_masked-scaffold5601-abinit-gene-2.13, maker-scaffold2578-augustus-gene-0.31, maker-scaffold3542-augustus-gene-0.19, maker-scaffold5410-snap-gene-0.24, maker-scaffold5326-augustus-gene-0.16, maker-scaffold6175-augustus-gene-0.29, maker-scaffold2011-augustus-gene-0.27, snap_masked-scaffold6016-abinit-gene-0.3, maker-scaffold4676-augustus-gene-0.31, maker-scaffold1322-snap-gene-0.46, maker-scaffold337-augustus-gene-0.32, maker-scaffold5260-snap-gene-0.15, snap_masked-scaffold11867-abinit-gene-0.9, maker-scaffold3403-snap-gene-0.13, maker-scaffold8012-snap-gene-1.48, augustus_masked-scaffold7114-abinit-gene-0.6, maker-scaffold1092-snap-gene-0.31, augustus_masked-scaffold10879-abinit-gene-0.3, maker-scaffold613-augustus-gene-0.28, maker-scaffold296-augustus-gene-1.42, maker-scaffold4609-snap-gene-0.57, maker-scaffold3858-snap-gene-1.27, maker-scaffold3764-augustus-gene-0.32,
snap_masked-scaffold4515-abinit-gene-1.19, maker-scaffold1383-augustus-gene-0.26, maker-scaffold3335-augustus-gene-0.19, snap_masked-scaffold5389-abinit-gene-0.13, maker-scaffold664-augustus-gene-1.34, maker-scaffold5535-augustus-gene-0.14, maker-scaffold750-augustus-gene-1.36, maker-scaffold630-snap-gene-2.46, maker-scaffold3547-augustus-gene-0.21, snap_masked-scaffold1361-abinit-gene-2.14, maker-scaffold7621-snap-gene-0.34, maker-scaffold1326-snap-gene-0.35, maker-scaffold884-snap-gene-0.46, maker-scaffold9334-augustus-gene-0.27, maker-scaffold231-snap-gene-2.49, maker-scaffold4392-snap-gene-1.19, maker-scaffold3353-augustus-gene-0.21, maker-scaffold159-augustus-gene-0.28, maker-scaffold5240-augustus-gene-1.34, maker-scaffold458-snap-gene-1.47, augustus_masked-scaffold21434-abinit-gene-0.0, maker-scaffold1636-augustus-gene-0.31, maker-scaffold1093-augustus-gene-0.36, maker-scaffold10392-augustus-gene-0.18, maker-scaffold1769-snap-gene-0.29,
maker-scaffold7924-snap-gene-0.43, maker-scaffold5358-augustus-gene-0.24, maker-scaffold5287-augustus-gene-0.10, maker-scaffold7216-snap-gene-0.37, maker-scaffold3198-augustus-gene-0.17, snap_masked-scaffold10284-abinit-gene-0.36, maker-scaffold8270-augustus-gene-0.36, maker-scaffold13385-snap-gene-0.14, maker-scaffold2242-augustus-gene-0.27, maker-scaffold4599-augustus-gene-0.40, maker-scaffold11803-augustus-gene-0.17, maker-scaffold4749-snap-gene-1.3, maker-scaffold4359-snap-gene-1.41, snap_masked-scaffold20-abinit-gene-0.15, maker-scaffold20-augustus-gene-2.32, snap_masked-scaffold489-abinit-gene-1.46, maker-scaffold2915-augustus-gene-0.17, maker-scaffold2660-augustus-gene-2.11, maker-scaffold661-augustus-gene-2.33, maker-scaffold973-augustus-gene-3.37, maker-scaffold4235-snap-gene-0.41, maker-scaffold8032-snap-gene-0.20, snap_masked-scaffold6048-abinit-gene-0.12, snap_masked-scaffold4655-abinit-gene-1.21, maker-scaffold17330-augustus-gene-0.11,
snap_masked-scaffold4982-abinit-gene-0.36, maker-scaffold778-augustus-gene-0.10, maker-scaffold2369-augustus-gene-0.41, maker-scaffold3604-snap-gene-0.46, snap_masked-scaffold1355-abinit-gene-0.16, maker-scaffold1508-augustus-gene-1.42, maker-scaffold1281-augustus-gene-0.31, maker-scaffold6777-augustus-gene-0.40, snap_masked-scaffold552-abinit-gene-1.14, maker-scaffold520-augustus-gene-2.44, maker-scaffold806-snap-gene-2.36, maker-scaffold572-augustus-gene-1.39, maker-scaffold7949-snap-gene-0.37, maker-scaffold1166-augustus-gene-0.37, snap_masked-scaffold6383-abinit-gene-0.13, maker-scaffold4998-snap-gene-0.27, augustus_masked-scaffold1062-abinit-gene-0.5, maker-scaffold14931-snap-gene-0.23, maker-scaffold3207-augustus-gene-0.23, maker-scaffold2276-augustus-gene-0.21, maker-scaffold1272-augustus-gene-1.39, maker-scaffold1091-augustus-gene-0.44, maker-scaffold839-augustus-gene-1.39, maker-scaffold9268-augustus-gene-0.35, maker-scaffold1289-snap-gene-0.8,
maker-scaffold4182-snap-gene-0.4, maker-scaffold1418-snap-gene-0.48, maker-scaffold594-augustus-gene-0.18, maker-scaffold18841-augustus-gene-0.4, maker-scaffold13768-augustus-gene-0.5, maker-scaffold5153-augustus-gene-1.13, snap_masked-scaffold149-abinit-gene-0.11, maker-scaffold1942-augustus-gene-1.33, maker-scaffold827-snap-gene-0.45, maker-scaffold1767-augustus-gene-1.30, maker-scaffold6855-augustus-gene-0.14, maker-scaffold15-snap-gene-1.46, maker-scaffold2223-snap-gene-0.21, augustus_masked-scaffold7933-abinit-gene-0.1, maker-scaffold5898-augustus-gene-0.31, maker-scaffold565-snap-gene-0.34, maker-scaffold3949-snap-gene-0.28, maker-scaffold3400-augustus-gene-1.32, maker-scaffold332-snap-gene-3.9, maker-scaffold1622-augustus-gene-0.33, maker-scaffold3266-augustus-gene-0.33, snap_masked-scaffold4609-abinit-gene-0.29, maker-scaffold789-augustus-gene-0.22, maker-scaffold3338-augustus-gene-0.22, maker-scaffold7883-augustus-gene-0.17,
maker-scaffold5029-snap-gene-0.30, maker-scaffold1402-snap-gene-0.45, maker-scaffold8418-augustus-gene-0.19, maker-scaffold458-augustus-gene-1.40, maker-scaffold3126-augustus-gene-0.30, maker-scaffold8503-snap-gene-0.20, maker-scaffold1155-snap-gene-2.12, maker-scaffold20-snap-gene-0.31, maker-scaffold4711-snap-gene-0.15, maker-scaffold8624-augustus-gene-0.14, maker-scaffold5643-snap-gene-0.27, augustus_masked-scaffold2492-abinit-gene-0.6, maker-scaffold1327-augustus-gene-1.32, snap_masked-scaffold5977-abinit-gene-0.9, augustus_masked-scaffold2244-abinit-gene-0.7, maker-scaffold301-snap-gene-0.29, maker-scaffold2208-snap-gene-0.5, snap_masked-scaffold6523-abinit-gene-0.26, maker-scaffold3839-augustus-gene-2.23, maker-scaffold5907-snap-gene-1.43, snap_masked-scaffold4978-abinit-gene-1.14, maker-scaffold17236-augustus-gene-0.1, maker-scaffold2025-augustus-gene-3.32, maker-scaffold6556-augustus-gene-0.26, maker-scaffold625-snap-gene-0.13,
maker-scaffold13964-augustus-gene-0.12, maker-scaffold10818-snap-gene-1.27, maker-scaffold10960-snap-gene-0.45, maker-scaffold8366-augustus-gene-0.15, maker-scaffold1093-snap-gene-0.50, maker-scaffold5929-snap-gene-0.34, maker-scaffold629-snap-gene-3.30, maker-scaffold3203-augustus-gene-0.29, augustus_masked-scaffold6734-abinit-gene-0.8, maker-scaffold8431-snap-gene-0.24, maker-scaffold119-snap-gene-0.18, augustus_masked-scaffold271-abinit-gene-1.3, maker-scaffold3318-snap-gene-0.10, maker-scaffold8970-augustus-gene-0.13, maker-scaffold5960-augustus-gene-0.32, augustus_masked-scaffold8800-abinit-gene-0.2, maker-scaffold4557-augustus-gene-0.22, maker-scaffold4070-augustus-gene-0.20, maker-scaffold781-augustus-gene-0.29, maker-scaffold10432-snap-gene-0.22, maker-scaffold741-snap-gene-0.28, snap_masked-scaffold5731-abinit-gene-0.23, maker-scaffold126-snap-gene-1.29, augustus_masked-scaffold13047-abinit-gene-0.0, augustus_masked-scaffold4868-abinit-gene-0.1,
maker-scaffold3854-snap-gene-0.41, maker-scaffold5243-augustus-gene-1.11, maker-scaffold2536-augustus-gene-0.41, maker-scaffold1280-snap-gene-0.40, maker-scaffold5749-augustus-gene-1.16, maker-scaffold116-snap-gene-0.46, maker-scaffold6625-augustus-gene-0.11, maker-scaffold1118-snap-gene-0.48, maker-scaffold973-augustus-gene-2.23, snap_masked-scaffold11922-abinit-gene-0.17, augustus_masked-scaffold9300-abinit-gene-0.3, augustus_masked-scaffold13420-abinit-gene-0.1, maker-scaffold781-augustus-gene-0.28, maker-scaffold467-augustus-gene-1.25, maker-scaffold1279-snap-gene-0.24, snap_masked-scaffold3288-abinit-gene-1.13, maker-scaffold9064-snap-gene-1.32, maker-scaffold1327-augustus-gene-1.39, maker-scaffold4398-augustus-gene-0.16, maker-scaffold3334-augustus-gene-2.26, maker-scaffold5789-augustus-gene-0.28, maker-scaffold7587-snap-gene-0.33, maker-scaffold5539-snap-gene-0.39, maker-scaffold5661-augustus-gene-0.6, maker-scaffold756-snap-gene-0.46,
maker-C8348953-snap-gene-0.3, maker-scaffold2212-augustus-gene-0.42, maker-scaffold3344-snap-gene-0.43, maker-scaffold9846-snap-gene-0.29, maker-scaffold2244-snap-gene-0.54, maker-scaffold2422-augustus-gene-1.41, maker-scaffold4621-augustus-gene-0.34, maker-scaffold1281-augustus-gene-0.30, maker-scaffold562-augustus-gene-2.29, maker-scaffold4235-augustus-gene-1.9, snap_masked-scaffold1798-abinit-gene-0.31, maker-scaffold8743-augustus-gene-0.1, maker-scaffold4662-snap-gene-1.39, snap_masked-scaffold5841-abinit-gene-0.14, maker-scaffold10264-augustus-gene-0.22, snap_masked-scaffold3626-abinit-gene-0.31, maker-scaffold11034-augustus-gene-0.35, maker-scaffold2711-snap-gene-0.33, maker-scaffold4798-snap-gene-1.36, maker-scaffold3958-snap-gene-3.35, maker-scaffold7863-augustus-gene-0.18, maker-scaffold5803-augustus-gene-0.32, maker-scaffold3971-augustus-gene-0.69, maker-scaffold2098-snap-gene-0.29, maker-scaffold5350-augustus-gene-0.43,
maker-scaffold2641-snap-gene-1.34, maker-scaffold3672-snap-gene-0.37, maker-scaffold2550-snap-gene-0.45, maker-scaffold171-augustus-gene-0.24, maker-scaffold1963-augustus-gene-0.14, maker-scaffold4609-augustus-gene-0.44, snap_masked-scaffold3529-abinit-gene-0.7, maker-scaffold5224-augustus-gene-0.27, maker-scaffold489-augustus-gene-1.56, maker-scaffold3654-snap-gene-1.37, maker-scaffold4493-snap-gene-0.43, augustus_masked-scaffold468-abinit-gene-0.4, maker-scaffold3774-augustus-gene-1.40, maker-scaffold4493-snap-gene-0.46, maker-scaffold981-snap-gene-0.38, maker-scaffold2389-snap-gene-0.32, maker-scaffold3280-augustus-gene-2.23, snap_masked-scaffold1899-abinit-gene-0.34, maker-scaffold4235-augustus-gene-0.32, maker-scaffold6469-augustus-gene-0.36, maker-scaffold2112-augustus-gene-0.33, maker-scaffold8988-augustus-gene-0.23, maker-scaffold3419-augustus-gene-1.22, maker-scaffold5995-augustus-gene-2.25, snap_masked-scaffold6382-abinit-gene-1.22,
maker-scaffold3548-snap-gene-3.58, maker-scaffold9483-augustus-gene-0.28, maker-scaffold9950-augustus-gene-0.7, maker-scaffold4887-snap-gene-0.25, maker-scaffold474-augustus-gene-0.36, maker-scaffold2153-augustus-gene-1.51, maker-scaffold3196-augustus-gene-2.29, maker-scaffold7455-snap-gene-0.18, maker-scaffold762-augustus-gene-1.35, maker-scaffold1490-augustus-gene-0.34, maker-scaffold5716-augustus-gene-0.28, maker-scaffold4145-snap-gene-1.21, snap_masked-scaffold1452-abinit-gene-0.19, maker-scaffold3096-augustus-gene-1.51, maker-scaffold8352-snap-gene-0.38, maker-scaffold5160-augustus-gene-0.38, maker-scaffold1981-augustus-gene-0.31, snap_masked-scaffold214-abinit-gene-2.25, maker-scaffold1418-snap-gene-0.44, maker-scaffold1756-augustus-gene-0.44, maker-scaffold11489-augustus-gene-0.10, maker-scaffold10768-snap-gene-0.18, maker-scaffold1075-snap-gene-1.22, snap_masked-scaffold12948-abinit-gene-0.6, maker-scaffold2156-snap-gene-1.48,
maker-scaffold2229-snap-gene-1.38, maker-scaffold883-snap-gene-2.52, maker-scaffold2950-snap-gene-1.58, maker-scaffold6447-snap-gene-0.30, maker-scaffold90-snap-gene-0.56, maker-scaffold5029-snap-gene-0.26, snap_masked-scaffold4603-abinit-gene-0.20, maker-scaffold1396-augustus-gene-0.23, maker-scaffold1605-snap-gene-1.53, snap_masked-scaffold2443-abinit-gene-3.29, maker-scaffold655-augustus-gene-0.28, maker-scaffold756-snap-gene-0.49, maker-scaffold1996-augustus-gene-1.40, augustus_masked-scaffold2715-abinit-gene-0.6, maker-scaffold426-augustus-gene-1.39, snap_masked-scaffold8630-abinit-gene-0.8, maker-scaffold4911-snap-gene-0.31, maker-scaffold4547-snap-gene-2.43, maker-scaffold1496-augustus-gene-1.16, maker-scaffold1892-augustus-gene-1.27, maker-scaffold5907-snap-gene-0.27, maker-scaffold2905-augustus-gene-0.29, snap_masked-scaffold809-abinit-gene-0.31, maker-scaffold3035-snap-gene-0.20, maker-scaffold5435-snap-gene-0.32

Regulon: maker-scaffold10075-augustus-gene-0.13 targets
